Peroxisome - Streptococcus sp. NPS 308
KEGG pathway strn04146
Organism: Streptococcus sp. NPS 308 (Prokaryotes > Bacteria > Bacilli > Streptococcus)
Genes are placed on KEGG's reference pathway by orthology. The organism may not use every step.
Class: Cellular Processes > Transport and catabolism

Genes
  SNAG_1575: mevalonate kinase [K00869; EC 2.7.1.36]
  sodA (SNAG_0806): superoxide dismutase [Mn] [K04564; EC 1.15.1.1]
